Organism: Cucumis sativus L.
Source: MapMan bin assignment (PLAZA 5.0)

Genes assigned to this bin (5):
CsaV3_1G033280, CsaV3_4G006010, CsaV3_5G002960, CsaV3_5G010350, CsaV3_6G016000

MapMan bin: Protein modification > phosphorylation > TKL protein kinase superfamily > LRR-VI protein kinase families > protein kinase (LRR-VI-2)
Identifier: 18.4.1.6.2
Parent bin: Protein modification > phosphorylation > TKL protein kinase superfamily > LRR-VI protein kinase families
